# Multi-process regulation > circadian clock system > evening element regulation

Organism: Daucus carota
Source: MapMan bin assignment (PLAZA 5.0)

Multi-process regulation > circadian clock system > evening element regulation > transcriptional co-activator (LNK) (3):
DCAR_001790, DCAR_021854, DCAR_003244

Multi-process regulation > circadian clock system > evening element regulation > clock factor (REVEILLE) (4):
DCAR_008634, DCAR_008893, DCAR_020273, DCAR_020870

Multi-process regulation > circadian clock system > evening element regulation > Evening Complex (EC) (7):
DCAR_011952, DCAR_024735, DCAR_000777, DCAR_028300, DCAR_028568, DCAR_015637, DCAR_005950

Identifier: 27.1.6
Parent bin: Multi-process regulation > circadian clock system
Child terms with annotated genes: Multi-process regulation > circadian clock system > evening element regulation > transcriptional co-activator (LNK) (3); Multi-process regulation > circadian clock system > evening element regulation > clock factor (REVEILLE) (4); Multi-process regulation > circadian clock system > evening element regulation > Evening Complex (EC) (7)
